Organism: Pseudoscardovia suis. Proteins placed by automatic annotation (unreviewed entries).

Member: aconitate hydratase (EC 4.2.1.3); 2-methylisocitrate dehydratase (EC 4.2.1.99). Genes: PSSU_1516 (A0A261ES51)
  citrate = D-threo-isocitrate [RHEA:10336]
  (2S,3R)-3-hydroxybutane-1,2,3-tricarboxylate = 2-methyl-cis-aconitate + H2O [RHEA:17941]
Member: 3-isopropylmalate dehydratase (EC 4.2.1.33). Genes: leuC (PSSU_1005, A0A261EWZ8)
  (2R,3S)-3-isopropylmalate = (2S)-2-isopropylmalate [RHEA:32287]

Pathway: propanoate degradation (organic acid metabolism) in Pseudoscardovia suis.
